MapMan bin: RNA processing > messenger ribonucleoparticle (mRNP) export > TREX/THO mRNP trafficking complex > UAP56-associated mRNA export factor (MOS11)
Species: Zea mays
Database: MapMan bin assignment (PLAZA 5.0)
Identifier: 16.10.1.4
Parent bin: RNA processing > messenger ribonucleoparticle (mRNP) export > TREX/THO mRNP trafficking complex

Genes assigned to this bin (1):
- LOC100276530 (uncharacterized LOC100276530)
